Pathway: Oxidative phosphorylation - Aspergillus fischeri
KEGG pathway nfi00190
Organism: Aspergillus fischeri (Eukaryotes > Fungi > Ascomycetes > Eurotiomycetes)
Projected from a reference pathway through KEGG orthologs, so not all of it need apply to this organism.
Class: Metabolism > Energy metabolism

Reactions
Succinate + Quinone => Fumarate + Hydroquinone. Quinone + Succinate <=> Hydroquinone + Fumarate (R02164, EC 1.3.5.1). Catalysed by succinate dehydrogenase (ubiquinone) flavoprotein subunit: NFIA_069350; succinate dehydrogenase (ubiquinone) iron-sulfur subunit: NFIA_076860; succinate dehydrogenase (ubiquinone) cytochrome b560 subunit: NFIA_001520, NFIA_077630; succinate dehydrogenase (ubiquinone) membrane anchor subunit: NFIA_009730.
Ubiquinone + NADH + H+ => Ubiquinol + NAD+. Ubiquinone + NADH + H+ + 4 H+ <=> Ubiquinol + NAD+ + 4 H+ (R11945, EC 7.1.1.2). Catalysed by NADH dehydrogenase (ubiquinone) Fe-S protein 1: NFIA_037700; NADH dehydrogenase (ubiquinone) Fe-S protein 2: NFIA_088890; NADH dehydrogenase (ubiquinone) Fe-S protein 3: NFIA_054460; NADH dehydrogenase (ubiquinone) Fe-S protein 7: NFIA_023570, NFIA_110300; NADH dehydrogenase (ubiquinone) Fe-S protein 8: NFIA_018080; NADH dehydrogenase (ubiquinone) flavoprotein 1: NFIA_104990; NADH dehydrogenase (ubiquinone) flavoprotein 2: NFIA_084660.
Ubiquinone + Succinate <=> Ubiquinol + Fumarate (R13223, EC 1.3.5.1). Catalysed by succinate dehydrogenase (ubiquinone) flavoprotein subunit: NFIA_069350; succinate dehydrogenase (ubiquinone) iron-sulfur subunit: NFIA_076860.

Other genes on the map
NFIA_082220: NADH-ubiquinone oxidoreductase 18 kDa subunit, putative [K03937]
NFIA_018900: conserved hypothetical protein [K03938]
NFIA_040040: NADH-ubiquinone oxidoreductase [K03939]
NFIA_049290: NADH-ubiquinone oxidoreductase 105 kDa subunit [K03946]
NFIA_085960: NADH-ubiquinone oxidoreductase 299 kDa subunit, putative [K03949]
NFIA_051150: NADH-ubiquinone oxidoreductase B14 subunit, putative [K03950]
NFIA_013230: NADH-ubiquinone oxidoreductase 19 kDa subunit, putative [K03952]
NFIA_058750: NADH-ubiquinone oxidoreductase 39 kDa subunit, putative [K03953]
NFIA_018070: acyl carrier protein, putative [K03955]
NFIA_079880: NADH-ubiquinone oxidoreductase B12 subunit, putative [K03959]
NFIA_063360: NADH-ubiquinone oxidoreductase B18 subunit, putative [K03963]
NFIA_115110: conserved hypothetical protein [K03964]
NFIA_013570: alternative NADH-dehydrogenase [K03885; EC 1.6.5.9]
NFIA_082190: NADH-ubiquinone oxidoreductase 64 kDa subunit, putative [K03885; EC 1.6.5.9]
NFIA_076600: ubiquinol-cytochrome c reductase iron-sulfur subunit precursor [K00411; EC 7.1.1.8]
NFIA_022580: cytochrome C1/Cyt1, putative [K00413]
NFIA_037890: ubiquinol-cytochrome

Modules complete in this genome
NADH dehydrogenase (ubiquinone) Fe-S protein/flavoprotein complex, mitochondria (M00143)
Succinate dehydrogenase (ubiquinone) (M00148)
